Glycogen biosynthesis in Colletotrichum shisoi

Class: Glycan biosynthesis. Proteins placed by automatic annotation (unreviewed entries).

Member: glycogen(starch) synthase (EC 2.4.1.11). Genes: Gsy-1 (CSHISOI_01532, A0A5Q4C3I8)
  [(1->4)-alpha-D-glucosyl](n) + UDP-alpha-D-glucose = [(1->4)-alpha-D-glucosyl](n+1) + UDP + H(+) [RHEA:18549]
Other members. Genes: CelB (CSHISOI_08432, A0A5Q4BJA1), GbeA (CSHISOI_03358, A0A5Q4BYH0)
